A KEGG organism pathway
Organism: Croceicoccus marinus (Prokaryotes > Bacteria > Alphaproteobacteria > Croceicoccus)
The steps and any description are KEGG's general ones. This genome's genes are matched to them by orthology.

Reactions:
  Propenoyl-CoA <=> 3-Hydroxypropionyl-CoA. 3-Hydroxypropionyl-CoA <=> Propenoyl-CoA + H2O (R03045, EC 4.2.1.17). Catalysed by enoyl-CoA hydratase: A9D14_07595; 3-hydroxyacyl-CoA dehydrogenase / enoyl-CoA hydratase / 3-hydroxybutyryl-CoA epimerase: A9D14_15040, A9D14_17085.
  3-Oxopropanoate => Acetyl-CoA. 3-Oxopropanoate + CoA + NAD+ <=> Acetyl-CoA + CO2 + NADH + H+ (R00705, EC 1.2.1.18, 1.2.1.27). Catalysed by malonate-semialdehyde dehydrogenase (acetylating) / methylmalonate-semialdehyde dehydrogenase: A9D14_07620.
  3-Oxopropanoate => Acetyl-CoA. 3-Oxopropanoate + CoA + NADP+ <=> Acetyl-CoA + CO2 + NADPH + H+ (R00706, EC 1.2.1.18). Catalysed by malonate-semialdehyde dehydrogenase (acetylating) / methylmalonate-semialdehyde dehydrogenase: A9D14_07620.
  beta-Alanine => Pantothenate. ATP + (R)-Pantoate + beta-Alanine <=> AMP + Diphosphate + Pantothenate (R02473, EC 6.3.2.1). Catalysed by pantoate--beta-alanine ligase: A9D14_00285.
  3-Ureidopropionate <=> beta-Alanine. 3-Ureidopropionate + H2O <=> beta-Alanine + CO2 + Ammonia (R00905, EC 3.5.1.6). Catalysed by beta-ureidopropionase / N-carbamoyl-L-amino-acid hydrolase: A9D14_12915.
  3-Aminopropanal => beta-Alanine. 3-Aminopropanal + NAD+ + H2O <=> beta-Alanine + NADH + H+ (R00904, EC 1.2.1.3). Catalysed by aldehyde dehydrogenase (NAD+): A9D14_14490.
  4-Aminobutyraldehyde => 4-Aminobutanoate. 4-Aminobutyraldehyde + NAD+ + H2O <=> 4-Aminobutanoate + NADH + H+ (R02549, EC 1.2.1.3). Catalysed by aldehyde dehydrogenase (NAD+): A9D14_14490.

This pathway is beta-Alanine metabolism - Croceicoccus marinus.
KEGG pathway cman00410
Class: Metabolism > Metabolism of other amino acids
